A KEGG organism pathway
Organism: Homalodisca vitripennis (glassy-winged sharpshooter) (Eukaryotes > Animals > Insects > other Insecta)
Genes are placed on KEGG's reference pathway by orthology. The organism may not use every step.

Reaction sequence 1 (genes listed for only part of it):
1) Heparan sulfate <=> (GlcA)2 (GlcN)1 (GlcNAc)1 (LIdoA)1 (S)4. Heparan sulfate + H2O <=> Heparan sulfate + G13034 (R07811, EC 3.2.1.166). Catalysed by heparanase: 124359750.
2) (GlcA)2 (GlcN)1 (GlcNAc)1 (LIdoA)1 (S)4 => (GlcA)2 (GlcN)1 (GlcNAc)1 (LIdoA)1 (S)3. G13034 + H2O <=> G13035 + Sulfate (R07812, EC 3.1.6.13). Catalysed by iduronate 2-sulfatase: Ids (124362026).
3) (GlcA)2 (GlcN)1 (GlcNAc)1 (LIdoA)1 (S)3 => (GlcA)2 (GlcN)1 (GlcNAc)1 (S)3. G13035 + H2O <=> G13036 + L-Iduronic acid (R07813, EC 3.2.1.76). Catalysed by L-iduronidase: 124353093.
4) (GlcA)2 (GlcN)1 (GlcNAc)1 (S)3 => (GlcA)2 (GlcN)1 (GlcNAc)1 (S)2. G13036 + H2O <=> G13037 + Sulfate (R07814, EC 3.10.1.1). Catalysed by N-sulfoglucosamine sulfohydrolase: Sgsh (124355193).
5) (GlcA)2 (GlcN)1 (GlcNAc)1 (S)2 => (GlcA)2 (GlcNAc)2 (S)2. Acetyl-CoA + G13037 <=> CoA + G13038 (R07815, EC 2.3.1.78). Catalysed by heparan-alpha-glucosaminide N-acetyltransferase: 124354012, 124354385, 124355737, 124356306, Hgsnat (124359243), 124364658.
6) (GlcA)2 (GlcNAc)2 (S)2 => (GlcA)2 (GlcNAc)1 (S)2. G13038 + H2O <=> G13039 + N-Acetyl-D-glucosamine (R07816, EC 3.2.1.50). Catalysed by alpha-N-acetylglucosaminidase: 124357298.
7) (GlcA)2 (GlcNAc)1 (S)2 => (GlcA)2 (GlcNAc)1 (S)1. Reaction R07817. No gene is listed for this step.
8) (GlcA)2 (GlcNAc)1 (S)1 => (GlcA)1 (GlcNAc)1 (S)1. G13040 + H2O <=> G09660 + D-Glucuronate (R07818, EC 3.2.1.31). Catalysed by beta-glucuronidase: 124364129, 124368034.
9) (GlcA)1 (GlcNAc)1 (S)1 => (GlcA)1 (GlcNAc)1. G09660 + H2O <=> G02632 + Sulfate (R07819, EC 3.1.6.14). Catalysed by N-acetylglucosamine-6-sulfatase: 124368702.

Reaction sequence 2 (genes listed for only part of it):
1) Dermatan sulfate => (GalNAc)2 (GlcA)1 (LIdoA)1 (S)3. Reaction R07820. No gene is listed for this step.
2) (GalNAc)2 (GlcA)1 (LIdoA)1 (S)3 => (GalNAc)2 (GlcA)1 (LIdoA)1 (S)2. G13041 + H2O <=> G13042 + Sulfate (R07821, EC 3.1.6.13). Catalysed by iduronate 2-sulfatase: Ids.
3) (GalNAc)2 (GlcA)1 (LIdoA)1 (S)2 => (GalNAc)2 (GlcA)1 (S)2. G13042 + H2O <=> G12336 + L-Iduronic acid (R07822, EC 3.2.1.76). Catalysed by L-iduronidase: 124353093.
4) (GalNAc)2 (GlcA)1 (S)2 => (GalNAc)2 (GlcA)1 (S)1. G12336 + H2O <=> G13043 + Sulfate (R07823, EC 3.1.6.12). Catalysed by arylsulfatase B: 124354356, 124359602, 124361989, 124362805, 124363193, 124363198, 124363201.
5) (GalNAc)2 (GlcA)1 (S)1 => DWA-2. G13043 + H2O <=> DWA-2 + N-Acetylgalactosamine (R07824, EC 3.2.1.35). Catalysed by hyaluronoglucosaminidase: 124363692.

Reaction sequence 3 (genes listed for only part of it):
1) Keratan sulfate => (Gal)2 (GlcNAc)2 (S)3. Reaction R07805. No gene is listed for this step.
2) (Gal)2 (GlcNAc)2 (S)3 => (Gal)2 (GlcNAc)2 (S)2. Reaction R07806. No gene is listed for this step.
3) (Gal)2 (GlcNAc)2 (S)2 => (Gal)1 (GlcNAc)2 (S)2. G01977 + H2O <=> G13073 + D-Galactose (R07807, EC 3.2.1.23). Catalysed by beta-galactosidase: 124359844, 124360818, 124373079, 124373323.
4) (Gal)1 (GlcNAc)2 (S)2 => (Gal)1 (GlcNAc)2 (S)1. G13073 + H2O <=> G13074 + Sulfate (R07808, EC 3.1.6.14). Catalysed by N-acetylglucosamine-6-sulfatase: 124368702.
5) (Gal)1 (GlcNAc)2 (S)1 => (Gal)1 (GlcNAc)1 (S)1. G13074 + H2O <=> G01391 + N-Acetyl-D-glucosamine (R07809, EC 3.2.1.52). Catalysed by hexosaminidase: 124353413, 124355536, 124358024, 124358067, 124371136.
Alternative to steps 4-5: (Gal)1 (GlcNAc)2 (S)2 => (Gal)1 (GlcNAc)1 (S)1. G13073 + H2O <=> G01391 + N-Acetyl-D-glucosamine 6-sulfate (R07810, EC 3.2.1.52). Catalysed by hexosaminidase: 124353413, 124355536, 124358024, 124358067, 124371136.

Further reactions:
(GalNAc)2 (GlcA)1 (S)2 => DWA-2. G12336 + H2O <=> DWA-2 + N-Acetylgalactosamine 4-sulfate (R07825, EC 3.2.1.35). Catalysed by hyaluronoglucosaminidase: 124363692.
Hyaluronic acid => (GlcA)2 (GlcNAc)2. Hyaluronic acid + H2O <=> Hyaluronic acid + G00526 (R10905, EC 3.2.1.35). Catalysed by hyaluronoglucosaminidase: 124363692.
(GlcA)2 (GlcNAc)2 => (GlcA)1 (GlcNAc)2. G00526 + H2O <=> G00711 + D-Glucuronate (R10830, EC 3.2.1.31). Catalysed by beta-glucuronidase: 124364129, 124368034.

Name of this pathway: Glycosaminoglycan degradation - Homalodisca vitripennis (glassy-winged sharpshooter)
KEGG pathway hvi00531
Class: Metabolism > Glycan biosynthesis and metabolism

Modules complete in this genome:
Dermatan sulfate degradation (M00076)
Heparan sulfate degradation (M00078)
